NAD(+) biosynthesis in Kineothrix alysoides

Class: Cofactor biosynthesis. Proteins placed by automatic annotation (unreviewed entries).

Sub-pathway: iminoaspartate from L-aspartate (oxidase route)
Step 1 of 1: L-aspartate oxidase (EC 1.4.3.16). Genes: EDD76_11883 (A0A4R1QPL2)
  L-aspartate + O2 = iminosuccinate + H2O2 [RHEA:25876]

Sub-pathway: nicotinate D-ribonucleotide from nicotinate
Step 1 of 1: nicotinate phosphoribosyltransferase (EC 6.3.4.21). Genes: EDD76_101176 (A0A4R1R6J4)
  5-phospho-alpha-D-ribose 1-diphosphate + nicotinate + ATP + H2O = nicotinate beta-D-ribonucleotide + ADP + phosphate + diphosphate [RHEA:36163]

Sub-pathway: quinolinate from iminoaspartate
Step 1 of 1: quinolinate synthase (EC 2.5.1.72). Genes: EDD76_11884 (A0A4V2QB31)
  iminosuccinate + dihydroxyacetone phosphate = quinolinate + phosphate + 2 H2O + H(+) [RHEA:25888]

Sub-pathway: nicotinate D-ribonucleotide from quinolinate
Step 1 of 1: nicotinate-nucleotide diphosphorylase (carboxylating) (EC 2.4.2.19). Genes: EDD76_11882 (A0A4R1QWP8)
  nicotinate beta-D-ribonucleotide + CO2 + diphosphate = quinolinate + 5-phospho-alpha-D-ribose 1-diphosphate + 2 H(+) [RHEA:12733]

Sub-pathway: deamido-NAD(+) from nicotinate D-ribonucleotide
Step 1 of 1: nicotinate-nucleotide adenylyltransferase (EC 2.7.7.18). Genes: nadD (EDD76_106178, A0A4R1QZS9)
  nicotinate beta-D-ribonucleotide + ATP + H(+) = deamido-NAD(+) + diphosphate [RHEA:22860]

Sub-pathway: NAD(+) from deamido-NAD(+) (L-Gln route)
Step 1 of 1: NAD(+) synthase (glutamine-hydrolyzing) (EC 6.3.5.1). Genes: nadE (EDD76_10221, A0A4V2QCI1)
  deamido-NAD(+) + L-glutamine + ATP + H2O = L-glutamate + AMP + diphosphate + NAD(+) + H(+) [RHEA:24384]
